Entner-Doudoroff pathway in Phaeobacter italicus

Class: Carbohydrate metabolism. Proteins placed by automatic annotation (unreviewed entries).

Member: phosphogluconate dehydratase (EC 4.2.1.12). Genes: edd (NIT7321_02966, A0A0H5D4Z2)
  6-phospho-D-gluconate = 2-dehydro-3-deoxy-6-phospho-D-gluconate + H2O [RHEA:17277]
